Organism: Mus musculus (translated from human by orthology)
Modification: phosphorylation
Evidence: text mining, prediction, high-throughput screens or automatic expansion of pathway diagrams; not curated as such by hand; the effect may be indirect

Proteins and sites reported downstream:
1. Ccnb1: Ser123 [REACH; PMID 26899266, 31131683]; Ser130 [REACH; PMID 26899266, 31131683]; Ser144 [REACH; PMID 31131683]

Upstream protein: Msln
Protein name: Mesothelin